Pathway: Selenocompound metabolism - Candidatus Tremblaya princeps PCVAL
KEGG pathway tpq00450
Organism: Candidatus Tremblaya princeps PCVAL (Prokaryotes > Bacteria > Betaproteobacteria > Tremblayella)
Derived from the reference map by orthology, which does not show that the pathway is active here.
Only part of this genome's gene assignments is listed here.
Class: Metabolism > Metabolism of other amino acids

[Reactions]
* Selenohomocysteine => L-Selenomethionine. Selenohomocysteine + 5-Methyltetrahydropteroyltri-L-glutamate <=> L-Selenomethionine + Tetrahydropteroyltri-L-glutamate (R09365, EC 2.1.1.14). Catalysed by 5-methyltetrahydropteroyltriglutamate--homocysteine methyltransferase: metE (TCP_155).
